Organism: Elaeis guineensis
Source: MapMan bin assignment (PLAZA 5.0)

Palmitoyl-ACP thioesterase (1):
p5.00_sc00008_p0171

Glycerol-3-phosphate acyl transferase (1):
p5.00_sc00027_p0125

MapMan bin: External stimuli response > symbiont > lipid biosynthesis
Identifier: 26.10.3
Parent bin: External stimuli response > symbiont
Child terms with annotated genes: External stimuli response > symbiont > lipid biosynthesis > palmitoyl-ACP thioesterase (FatM) (1); External stimuli response > symbiont > lipid biosynthesis > glycerol-3-phosphate acyl transferase (RAM2) (1)
